Organism: Rhinocladiella mackenziei CBS 650.93. Proteins placed by automatic annotation (unreviewed entries).

Other members. Genes: Z518_06969 (A0A0D2FMY9), Z518_00958 (A0A0D2G546), Z518_00998 (A0A0D2G576), Z518_10648 (A0A0D2GQG7), Z518_06265 (A0A0D2H4Q6), Z518_04188 (A0A0D2H729), Z518_10385 (A0A0D2IAH5), Z518_08272 (A0A0D2IGC8), Z518_04670 (A0A0D2ILQ2), Z518_04302 (A0A0D2IT07), Z518_10454 (A0A0D2IUA5), Z518_02505 (A0A0D2IWU0), Z518_02575 (A0A0D2IX40), Z518_00219 (A0A0D2J0G4), Z518_02976 (A0A0D2JG54)

Pathway: glycosylphosphatidylinositol-anchor biosynthesis (glycolipid biosynthesis) in Rhinocladiella mackenziei CBS 650.93.
